AMP biosynthesis via de novo pathway in Sarcophilus harrisii

Class: Purine metabolism. Proteins placed by automatic annotation (unreviewed entries).

Sub-pathway: AMP from IMP
Step 1 of 2: adenylosuccinate synthase (EC 6.3.4.4). Genes: ADSS (G3VCR3), ADSS1 (G3W9A8)
  IMP + L-aspartate + GTP = N(6)-(1,2-dicarboxyethyl)-AMP + GDP + phosphate + 2 H(+) [RHEA:15753]
Step 2 of 2: adenylosuccinate lyase (EC 4.3.2.2). Genes: ADSL (G3W610)
  (2S)-2-[5-amino-1-(5-phospho-beta-D-ribosyl)imidazole-4-carboxamido]succinate = 5-amino-1-(5-phospho-beta-D-ribosyl)imidazole-4-carboxamide + fumarate [RHEA:23920]
  N(6)-(1,2-dicarboxyethyl)-AMP = fumarate + AMP [RHEA:16853]
